Organism: Vanilla planifolia
Source: MapMan bin assignment (PLAZA 5.0)

Component (6):
HPP92_007947, HPP92_020369, HPP92_023568, HPP92_026633, HPP92_015698, HPP92_024827

Component (10):
HPP92_008514, HPP92_000945, HPP92_018680, HPP92_011886, HPP92_018662, HPP92_013207, HPP92_008509, HPP92_026351, HPP92_019560, HPP92_013797

MapMan bin: Cytoskeleton organisation > microtubular network > alpha-beta-Tubulin heterodimer
Identifier: 20.1.1
Parent bin: Cytoskeleton organisation > microtubular network
Child terms with annotated genes: Cytoskeleton organisation > microtubular network > alpha-beta-Tubulin heterodimer > component alpha-Tubulin (6); Cytoskeleton organisation > microtubular network > alpha-beta-Tubulin heterodimer > component beta-Tubulin (10)
